Hexose metabolism in Bacteroides cellulosilyticus CL02T12C19

Class: Carbohydrate metabolism. Proteins placed by automatic annotation (unreviewed entries).

Member: aldose 1-epimerase (EC 5.1.3.3). Genes: HMPREF1062_05274 (I8VC73), HMPREF1062_03335 (I8VUE0), HMPREF1062_03347 (I9F7G7), HMPREF1062_04879 (I9Q530), HMPREF1062_00236 (I9RCI8)
  alpha-D-glucose = beta-D-glucose [RHEA:10264]
